Glycine biosynthesis in Pseudonocardia ammonioxydans

Class: Amino-acid biosynthesis. Proteins placed by automatic annotation (unreviewed entries).

Sub-pathway: glycine from L-serine
Step 1 of 1: glycine hydroxymethyltransferase (EC 2.1.2.1). Genes: glyA (SAMN05216207_101993, A0A1I5B6A5)
  (6R)-5,10-methylene-5,6,7,8-tetrahydrofolate + glycine + H2O = (6S)-5,6,7,8-tetrahydrofolate + L-serine [RHEA:15481]
